Organism: Setaria italica
Source: MapMan bin assignment (PLAZA 5.0)

Genes assigned to this bin (2):
- Seita.3G062600
- Seita.9G560700

MapMan bin: Cell cycle organisation > cytokinesis > cell-plate formation > phragmoplastin-interacting factor (PHIP1)
Identifier: 13.4.2.7
Parent bin: Cell cycle organisation > cytokinesis > cell-plate formation
